Purine and Pyrimidine Biosynthesis in Brevibacterium yomogidense B Co 03 10
Subsystem of EMBL GEMs Brevibacterium yomogidense B Co 03 10, a genome-scale metabolic model of Brevibacterium yomogidense B Co 03 10. It holds 21 reactions and 21 genes.
The model file names no subsystems; reactions are grouped by the subsystem or pathway that their identifiers have in BiGG, VMH, KEGG or MetaCyc, so a group may be only a fragment of its pathway.

reaction | equation | compartment | EC | gene rule | PMID
ADSS: Adenylosuccinate synthase | L-Aspartate + GTP + IMP -> N6-(1,2-Dicarboxyethyl)-AMP + GDP + 2 H+ + Phosphate | cytosol | 6.3.4.4 | WP_087009044.1 | -
ADSL1r: Adenylsuccinate lyase | N6-(1,2-Dicarboxyethyl)-AMP <-> AMP + Fumarate | cytosol | 4.3.2.2 | WP_087006413.1 | -
ADSL2r: Adenylosuccinate lyase | (S)-2-[5-Amino-1-(5-phospho-D-ribosyl)imidazole-4-carboxamido]succinate <-> 5-Amino-1-(5-Phospho-D-ribosyl)imidazole-4-carboxamide + Fumarate | cytosol | 4.3.2.2 | WP_087006413.1 | -
AICART: Phosphoribosylaminoimidazolecarboxamide formyltransferase | 10-Formyltetrahydrofolate + 5-Amino-1-(5-Phospho-D-ribosyl)imidazole-4-carboxamide <-> 5-Formamido-1-(5-phospho-D-ribosyl)imidazole-4-carboxamide + 5,6,7,8-Tetrahydrofolate | cytosol | 2.1.2.3 | WP_087009337.1 | -
IMPC: IMP cyclohydrolase | H2O + IMP <-> 5-Formamido-1-(5-phospho-D-ribosyl)imidazole-4-carboxamide | cytosol | 3.5.4.10 | WP_087009337.1 | -
GARFT: Phosphoribosylglycinamide formyltransferase | 10-Formyltetrahydrofolate + N1-(5-Phospho-D-ribosyl)glycinamide <-> N2-Formyl-N1-(5-phospho-D-ribosyl)glycinamide + H+ + 5,6,7,8-Tetrahydrofolate | cytosol | 2.1.2.2 | WP_087009335.1 | -
PRFGS: Phosphoribosylformylglycinamidine synthase | ATP + N2-Formyl-N1-(5-phospho-D-ribosyl)glycinamide + L-Glutamine + H2O -> ADP + 2-(Formamido)-N1-(5-phospho-D-ribosyl)acetamidine + L-Glutamate + H+ + Phosphate | cytosol | 6.3.5.3 | WP_087009042.1 and WP_087009247.1 | -
PRAIS: Phosphoribosylaminoimidazole synthase | ATP + 2-(Formamido)-N1-(5-phospho-D-ribosyl)acetamidine -> ADP + 5-amino-1-(5-phospho-D-ribosyl)imidazole + 2 H+ + Phosphate | cytosol | 6.3.3.1 | WP_087009014.1 | -
ASPCT: Aspartate carbamoyltransferase | L-Aspartate + Carbamoyl phosphate -> N-Carbamoyl-L-aspartate + H+ + Phosphate | cytosol | 2.1.3.2 | WP_087007263.1 | -
DHORTS: Dihydroorotase | (S)-Dihydroorotate + H2O <-> N-Carbamoyl-L-aspartate + H+ | cytosol | 3.5.2.3 | WP_087007265.1 | -
CTPS2: CTP synthase (glutamine) | ATP + L-Glutamine + H2O + UTP -> ADP + CTP + L-Glutamate + 2 H+ + Phosphate | cytosol | 6.3.4.2 | WP_087007066.1 | -
DHORD2: Dihydoorotic acid dehydrogenase (quinone8) | (S)-Dihydroorotate + Ubiquinone-8 -> Orotate + Ubiquinol-8 | cytosol | - | WP_087006455.1 | -
ORPT: Orotate phosphoribosyltransferase | Orotidine 5'-phosphate + Diphosphate <-> Orotate + 5-Phospho-alpha-D-ribose 1-diphosphate | cytosol | 2.4.2.10 | WP_087009063.1 | -
GLUPRT: Glutamine phosphoribosyldiphosphate amidotransferase | L-Glutamine + H2O + 5-Phospho-alpha-D-ribose 1-diphosphate -> L-Glutamate + Diphosphate + 5-Phospho-beta-D-ribosylamine | cytosol | 2.4.2.14 | WP_087008310.1 or WP_087009016.1 | -
PRAGSr: Phosphoribosylglycinamide synthase | ATP + Glycine + 5-Phospho-beta-D-ribosylamine <-> ADP + N1-(5-Phospho-D-ribosyl)glycinamide + H+ + Phosphate | cytosol | 6.3.4.13 | WP_087009032.1 | -
DHORD5: Dihydroorotic acid (menaquinone-8) | (S)-Dihydroorotate + Menaquinone 8 -> Menaquinol 8 + Orotate | cytosol | - | WP_087006455.1 | -
IMPD: IMP dehydrogenase | H2O + IMP + NAD+ -> H+ + NADH + Xanthosine 5'-phosphate | cytosol | 1.1.1.205 | WP_087005290.1 or (WP_087005290.1 and WP_087005316.1 and WP_087008660.1) | -
GMPS: GMP synthase | ATP + Ammonium + Xanthosine 5'-phosphate -> AMP + GMP + 2 H+ + Diphosphate | cytosol | 6.3.5.2 | WP_087003577.1 | -
GMPS2: GMP synthase | ATP + L-Glutamine + H2O + Xanthosine 5'-phosphate -> AMP + L-Glutamate + GMP + 2 H+ + Diphosphate | cytosol | 6.3.5.2 | WP_087003577.1 or WP_087005279.1 | -
OMPDC: Orotidine-5'-phosphate decarboxylase | H+ + Orotidine 5'-phosphate -> CO2 + UMP | cytosol | 4.1.1.23 | WP_087007273.1 | -
PRASCSi: Phosphoribosylaminoimidazolesuccinocarboxamide synthase | 5-amino-1-(5-phospho-D-ribosyl)imidazole-4-carboxylate + L-Aspartate + ATP -> (S)-2-[5-Amino-1-(5-phospho-D-ribosyl)imidazole-4-carboxamido]succinate + ADP + H+ + Phosphate | cytosol | 6.3.2.6 | - | -

Genes: WP_087006413.1, WP_087009044.1, WP_087009337.1, WP_087007263.1, WP_087007066.1, WP_087006455.1, WP_087007265.1, WP_087009335.1, WP_087008310.1, WP_087009016.1, WP_087003577.1, WP_087005279.1, WP_087005290.1, WP_087005316.1, WP_087008660.1, WP_087007273.1, WP_087009063.1, WP_087009032.1, WP_087009014.1, WP_087009042.1, WP_087009247.1